Pathway: Fatty acid biosynthesis - Pectobacterium polonicum
KEGG pathway ppoo00061
Organism: Pectobacterium polonicum (Prokaryotes > Bacteria > Enterobacteria > Pectobacterium)
Projected from a reference pathway through KEGG orthologs, so not all of it need apply to this organism.
Only part of this genome's gene assignments is listed here.
Class: Metabolism > Lipid metabolism

Fatty acid biosynthesis, elongation (module M00083, complete in this genome):
1) Acetyl-[acyl-carrier protein] + Malonyl-[acyl-carrier protein] => Acetoacetyl-[acp]. Acetyl-[acyl-carrier protein] + Malonyl-[acyl-carrier protein] <=> Acetoacetyl-[acp] + CO2 + Acyl-carrier protein (R04355, EC 2.3.1.179, 2.3.1.41). Catalysed by 3-oxoacyl-[acyl-carrier-protein] synthase I: fabB (LW347_14355); 3-oxoacyl-[acyl-carrier-protein] synthase II: fabF (LW347_12710).
2) Acetoacetyl-[acp] <=> (3R)-3-Hydroxybutanoyl-[acyl-carrier protein]. Reaction R04533.
3) (3R)-3-Hydroxybutanoyl-[acyl-carrier protein] <=> But-2-enoyl-[acyl-carrier protein]. (3R)-3-Hydroxybutanoyl-[acyl-carrier protein] <=> But-2-enoyl-[acyl-carrier protein] + H2O (R04428, EC 4.2.1.59). Catalysed by 3-hydroxyacyl-[acyl-carrier protein] dehydratase / trans-2-decenoyl-[acyl-carrier protein] isomerase: fabA (LW347_12965); 3-hydroxyacyl-[acyl-carrier-protein] dehydratase: fabZ (LW347_05430).
4) But-2-enoyl-[acyl-carrier protein] <=> Butyryl-[acp]. Butyryl-[acp] + NAD+ <=> But-2-enoyl-[acyl-carrier protein] + NADH + H+ (R04429, EC 1.3.1.9). Catalysed by enoyl-[acyl-carrier protein] reductase I: fabI (LW347_11835). Alternatively: Butyryl-[acp] + NADP+ <=> But-2-enoyl-[acyl-carrier protein] + NADPH + H+ (R04430, EC 1.3.1.10). Catalysed by enoyl-[acyl-carrier protein] reductase I: fabI.
5) Butyryl-[acp] + Malonyl-[acyl-carrier protein] => 3-Oxohexanoyl-[acp]. Butyryl-[acp] + Malonyl-[acyl-carrier protein] <=> 3-Oxohexanoyl-[acp] + CO2 + Acyl-carrier protein (R04952, EC 2.3.1.179, 2.3.1.41). Catalysed by 3-oxoacyl-[acyl-carrier-protein] synthase I: fabB; 3-oxoacyl-[acyl-carrier-protein] synthase II: fabF.
6) 3-Oxohexanoyl-[acp] <=> (3R)-3-Hydroxyhexanoyl-[acyl-carrier protein]. Reaction R04953.
7) (3R)-3-Hydroxyhexanoyl-[acyl-carrier protein] <=> trans-Hex-2-enoyl-[acp]. (3R)-3-Hydroxyhexanoyl-[acyl-carrier protein] <=> trans-Hex-2-enoyl-[acp] + H2O (R04954, EC 4.2.1.59). Catalysed by 3-hydroxyacyl-[acyl-carrier protein] dehydratase / trans-2-decenoyl-[acyl-carrier protein] isomerase: fabA; 3-hydroxyacyl-[acyl-carrier-protein] dehydratase: fabZ.
8) trans-Hex-2-enoyl-[acp] <=> Hexanoyl-[acp]. Hexanoyl-[acp] + NAD+ <=> trans-Hex-2-enoyl-[acp] + NADH + H+ (R04955, EC 1.3.1.9). Catalysed by enoyl-[acyl-carrier protein] reductase I: fabI. Alternatively: Hexanoyl-[acp] + NADP+ <=> trans-Hex-2-enoyl-[acp] + NADPH + H+ (R04956, EC 1.3.1.10). Catalysed by enoyl-[acyl-carrier protein] reductase I: fabI.
9) Hexanoyl-[acp] + Malonyl-[acyl-carrier protein] => 3-Oxooctanoyl-[acp]. Hexanoyl-[acp] + Malonyl-[acyl-carrier protein] <=> 3-Oxooctanoyl-[acp] + CO2 + Acyl-carrier protein (R04957, EC 2.3.1.179, 2.3.1.41). Catalysed by 3-oxoacyl-[acyl-carrier-protein] synthase I: fabB; 3-oxoacyl-[acyl-carrier-protein] synthase II: fabF.
10) 3-Oxooctanoyl-[acp] <=> (3R)-3-Hydroxyoctanoyl-[acyl-carrier protein]. Reaction R04536.
11) (3R)-3-Hydroxyoctanoyl-[acyl-carrier protein] <=> trans-Oct-2-enoyl-[acp]. (3R)-3-Hydroxyoctanoyl-[acyl-carrier protein] <=> trans-Oct-2-enoyl-[acp] + H2O (R04537, EC 4.2.1.59). Catalysed by 3-hydroxyacyl-[acyl-carrier protein] dehydratase / trans-2-decenoyl-[acyl-carrier protein] isomerase: fabA; 3-hydroxyacyl-[acyl-carrier-protein] dehydratase: fabZ.
12) trans-Oct-2-enoyl-[acp] <=> Octanoyl-[acp]. Octanoyl-[acp] + NAD+ <=> trans-Oct-2-enoyl-[acp] + NADH + H+ (R04958, EC 1.3.1.9). Catalysed by enoyl-[acyl-carrier protein] reductase I: fabI. Alternatively: Octanoyl-[acp] + NADP+ <=> trans-Oct-2-enoyl-[acp] + NADPH + H+ (R04959, EC 1.3.1.10). Catalysed by enoyl-[acyl-carrier protein] reductase I: fabI.
13) Octanoyl-[acp] + Malonyl-[acyl-carrier protein] => 3-Oxodecanoyl-[acp]. Octanoyl-[acp] + Malonyl-[acyl-carrier protein] <=> 3-Oxodecanoyl-[acp] + CO2 + Acyl-carrier protein (R04960, EC 2.3.1.179, 2.3.1.41). Catalysed by 3-oxoacyl-[acyl-carrier-protein] synthase I: fabB; 3-oxoacyl-[acyl-carrier-protein] synthase II: fabF.
14) 3-Oxodecanoyl-[acp] <=> (3R)-3-Hydroxydecanoyl-[acyl-carrier protein]. Reaction R04534.
15) (3R)-3-Hydroxydecanoyl-[acyl-carrier protein] <=> trans-Dec-2-enoyl-[acp]. (3R)-3-Hydroxydecanoyl-[acyl-carrier protein] <=> trans-Dec-2-enoyl-[acp] + H2O (R04535, EC 4.2.1.59). Catalysed by 3-hydroxyacyl-[acyl-carrier protein] dehydratase / trans-2-decenoyl-[acyl-carrier protein] isomerase: fabA; 3-hydroxyacyl-[acyl-carrier-protein] dehydratase: fabZ.
16) trans-Dec-2-enoyl-[acp] <=> Decanoyl-[acp]. Decanoyl-[acp] + NAD+ <=> trans-Dec-2-enoyl-[acp] + NADH + H+ (R04961, EC 1.3.1.9). Catalysed by enoyl-[acyl-carrier protein] reductase I: fabI. Alternatively: Decanoyl-[acp] + NADP+ <=> trans-Dec-2-enoyl-[acp] + NADPH + H+ (R04962, EC 1.3.1.10). Catalysed by enoyl-[acyl-carrier protein] reductase I: fabI.
17) Decanoyl-[acp] + Malonyl-[acyl-carrier protein] => 3-Oxododecanoyl-[acp]. Decanoyl-[acp] + Malonyl-[acyl-carrier protein] <=> 3-Oxododecanoyl-[acp] + CO2 + Acyl-carrier protein (R04963, EC 2.3.1.179, 2.3.1.41). Catalysed by 3-oxoacyl-[acyl-carrier-protein] synthase I: fabB; 3-oxoacyl-[acyl-carrier-protein] synthase II: fabF.
18) 3-Oxododecanoyl-[acp] <=> (3R)-3-Hydroxydodecanoyl-[acyl-carrier protein]. Reaction R04964.
19) (3R)-3-Hydroxydodecanoyl-[acyl-carrier protein] <=> trans-Dodec-2-enoyl-[acp]. (3R)-3-Hydroxydodecanoyl-[acyl-carrier protein] <=> trans-Dodec-2-enoyl-[acp] + H2O (R04965, EC 4.2.1.59). Catalysed by 3-hydroxyacyl-[acyl-carrier protein] dehydratase / trans-2-decenoyl-[acyl-carrier protein] isomerase: fabA; 3-hydroxyacyl-[acyl-carrier-protein] dehydratase: fabZ.
20) trans-Dodec-2-enoyl-[acp] <=> Dodecanoyl-[acyl-carrier protein]. Dodecanoyl-[acyl-carrier protein] + NAD+ <=> trans-Dodec-2-enoyl-[acp] + NADH + H+ (R04724, EC 1.3.1.9). Catalysed by enoyl-[acyl-carrier protein] reductase I: fabI. Alternatively: Dodecanoyl-[acyl-carrier protein] + NADP+ <=> trans-Dodec-2-enoyl-[acp] + NADPH + H+ (R04725, EC 1.3.1.10). Catalysed by enoyl-[acyl-carrier protein] reductase I: fabI.
21) Dodecanoyl-[acyl-carrier protein] + Malonyl-[acyl-carrier protein] => 3-Oxotetradecanoyl-[acp]. Dodecanoyl-[acyl-carrier protein] + Malonyl-[acyl-carrier protein] <=> 3-Oxotetradecanoyl-[acp] + CO2 + Acyl-carrier protein (R04726, EC 2.3.1.179, 2.3.1.41). Catalysed by 3-oxoacyl-[acyl-carrier-protein] synthase I: fabB; 3-oxoacyl-[acyl-carrier-protein] synthase II: fabF.
22) 3-Oxotetradecanoyl-[acp] <=> (3R)-3-Hydroxytetradecanoyl-[acyl-carrier protein]. Reaction R04566.
23) (3R)-3-Hydroxytetradecanoyl-[acyl-carrier protein] <=> trans-Tetradec-2-enoyl-[acp]. (3R)-3-Hydroxytetradecanoyl-[acyl-carrier protein] <=> trans-Tetradec-2-enoyl-[acp] + H2O (R04568, EC 4.2.1.59). Catalysed by 3-hydroxyacyl-[acyl-carrier protein] dehydratase / trans-2-decenoyl-[acyl-carrier protein] isomerase: fabA; 3-hydroxyacyl-[acyl-carrier-protein] dehydratase: fabZ.
24) trans-Tetradec-2-enoyl-[acp] <=> Tetradecanoyl-[acp]. Tetradecanoyl-[acp] + NAD+ <=> trans-Tetradec-2-enoyl-[acp] + NADH + H+ (R04966, EC 1.3.1.9). Catalysed by enoyl-[acyl-carrier protein] reductase I: fabI. Alternatively: Tetradecanoyl-[acp] + NADP+ <=> trans-Tetradec-2-enoyl-[acp] + NADPH + H+ (R04967, EC 1.3.1.10). Catalysed by enoyl-[acyl-carrier protein] reductase I: fabI.
25) Tetradecanoyl-[acp] + Malonyl-[acyl-carrier protein] => 3-Oxohexadecanoyl-[acp]. Tetradecanoyl-[acp] + Malonyl-[acyl-carrier protein] <=> 3-Oxohexadecanoyl-[acp] + CO2 + Acyl-carrier protein (R04968, EC 2.3.1.179, 2.3.1.41). Catalysed by 3-oxoacyl-[acyl-carrier-protein] synthase I: fabB; 3-oxoacyl-[acyl-carrier-protein] synthase II: fabF.
26) 3-Oxohexadecanoyl-[acp] <=> (3R)-3-Hydroxypalmitoyl-[acyl-carrier protein]. Reaction R04543.
27) (3R)-3-Hydroxypalmitoyl-[acyl-carrier protein] <=> trans-Hexadec-2-enoyl-[acp]. (3R)-3-Hydroxypalmitoyl-[acyl-carrier protein] <=> trans-Hexadec-2-enoyl-[acp] + H2O (R04544, EC 4.2.1.59). Catalysed by 3-hydroxyacyl-[acyl-carrier protein] dehydratase / trans-2-decenoyl-[acyl-carrier protein] isomerase: fabA; 3-hydroxyacyl-[acyl-carrier-protein] dehydratase: fabZ.
28) trans-Hexadec-2-enoyl-[acp] <=> Hexadecanoyl-[acp]. Hexadecanoyl-[acp] + NAD+ <=> trans-Hexadec-2-enoyl-[acp] + NADH + H+ (R04969, EC 1.3.1.9). Catalysed by enoyl-[acyl-carrier protein] reductase I: fabI. Alternatively: Hexadecanoyl-[acp] + NADP+ <=> trans-Hexadec-2-enoyl-[acp] + NADPH + H+ (R04970, EC 1.3.1.10). Catalysed by enoyl-[acyl-carrier protein] reductase I: fabI.

Fatty acid biosynthesis, initiation (module M00082, partly present):
1) Acetyl-CoA <=> Malonyl-CoA. ATP + Acetyl-CoA + HCO3- <=> ADP + Orthophosphate + Malonyl-CoA (R00742, EC 6.4.1.2). Catalysed by acetyl-CoA carboxylase, biotin carboxylase subunit: accC (LW347_01585); acetyl-CoA carboxylase carboxyl transferase subunit alpha: accA (LW347_05455); acetyl-CoA carboxylase carboxyl transferase subunit beta: accD (LW347_14320); acetyl-CoA carboxylase biotin carboxyl carrier protein: accB (LW347_01590).
2) Malonyl-CoA => Malonyl-[acyl-carrier protein]. Malonyl-CoA + Acyl-carrier protein <=> CoA + Malonyl-[acyl-carrier protein] (R01626, EC 2.3.1.39). Catalysed by [acyl-carrier-protein] S-malonyltransferase: fabD (LW347_12725).
3) From the substrate of step 1: Acetyl-CoA => Acetyl-[acyl-carrier protein]. Reaction R01624.
4) Acetyl-[acyl-carrier protein] + Malonyl-[acyl-carrier protein] => Acetoacetyl-[acp]. Reaction R04355 (fabB, fabF), as in step 1 of module M00083.

Further reactions:
Acyl-[acyl-carrier protein] + Malonyl-[acyl-carrier protein] => 3-Oxoacyl-[acyl-carrier protein]. Acyl-[acyl-carrier protein] + Malonyl-[acyl-carrier protein] <=> 3-Oxoacyl-[acyl-carrier protein] + CO2 + Acyl-carrier protein (R02768, EC 2.3.1.179, 2.3.1.41). Catalysed by 3-oxoacyl-[acyl-carrier-protein] synthase I: fabB; 3-oxoacyl-[acyl-carrier-protein] synthase II: fabF.
(3R)-3-Hydroxyacyl-[acyl-carrier protein] <=> trans-2,3-Dehydroacyl-[acyl-carrier protein]. (3R)-3-Hydroxyacyl-[acyl-carrier protein] <=> trans-2,3-Dehydroacyl-[acyl-carrier protein] + H2O (R10208, EC 4.2.1.59). Catalysed by 3-hydroxyacyl-[acyl-carrier protein] dehydratase / trans-2-decenoyl-[acyl-carrier protein] isomerase: fabA; 3-hydroxyacyl-[acyl-carrier-protein] dehydratase: fabZ.
trans-2,3-Dehydroacyl-[acyl-carrier protein] <=> Acyl-[acyl-carrier protein]. Acyl-[acyl-carrier protein] + NAD+ <=> trans-2,3-Dehydroacyl-[acyl-carrier protein] + NADH + H+ (R01403, EC 1.3.1.9). Catalysed by enoyl-[acyl-carrier protein] reductase I: fabI.
trans-2,3-Dehydroacyl-[acyl-carrier protein] <=> Acyl-[acyl-carrier protein]. Acyl-[acyl-carrier protein] + NADP+ <=> trans-2,3-Dehydroacyl-[acyl-carrier protein] + NADPH + H+ (R01404, EC 1.3.1.10). Catalysed by enoyl-[acyl-carrier protein] reductase I: fabI.
Hexadecanoyl-[acp] + Malonyl-[acyl-carrier protein] => 3-Oxostearoyl-[acp]. Hexadecanoyl-[acp] + Malonyl-[acyl-carrier protein] <=> 3-Oxostearoyl-[acp] + Acyl-carrier protein + CO2 (R07762, EC 2.3.1.179, 2.3.1.41). Catalysed by 3-oxoacyl-[acyl-carrier-protein] synthase I: fabB; 3-oxoacyl-[acyl-carrier-protein] synthase II: fabF.
(3R)-3-Hydroxyoctadecanoyl-[acyl-carrier protein] <=> (2E)-Octadecenoyl-[acp]. (3R)-3-Hydroxyoctadecanoyl-[acyl-carrier protein] <=> (2E)-Octadecenoyl-[acp] + H2O (R07764, EC 2.3.1.-, 4.2.1.-). Catalysed by 3-hydroxyacyl-[acyl-carrier-protein] dehydratase: fabZ.
(2E)-Octadecenoyl-[acp] <=> Octadecanoyl-[acyl-carrier protein]. (2E)-Octadecenoyl-[acp] + NADH + H+ <=> Octadecanoyl-[acyl-carrier protein] + NAD+ (R07765, EC 1.3.1.9). Catalysed by enoyl-[acyl-carrier protein] reductase I: fabI.
trans-Dec-2-enoyl-[acp] <=> cis-Dec-3-enoyl-[acp] (R07639, EC 5.3.3.14). Catalysed by 3-hydroxyacyl-[acyl-carrier protein] dehydratase / trans-2-decenoyl-[acyl-carrier protein] isomerase: fabA.

Modules complete in this genome:
Fatty acid biosynthesis, elongation (M00083)
